Hippo signaling pathway - Miniopterus natalensis (Natal long-fingered bat)
KEGG pathway mna04390
Organism: Miniopterus natalensis (Natal long-fingered bat) (Eukaryotes > Animals > Mammals > Chiroptera)
Projected from a reference pathway through KEGG orthologs, so not all of it need apply to this organism.
Class: Environmental Information Processing > Signal transduction

Hippo signaling is an evolutionarily conserved signaling pathway that controls organ size from flies to humans. In humans and mice, the pathway consists of the MST1 and MST2 kinases, their cofactor Salvador and LATS1 and LATS2. In response to high cell densities, activated LATS1/2 phosphorylates the transcriptional coactivators YAP and TAZ, promoting its cytoplasmic localization, leading to cell apoptosis and restricting organ size overgrowth. When the Hippo pathway is inactivated at low cell density, YAP/TAZ translocates into the nucleus to bind to the transcription enhancer factor (TEAD/TEF) family of transcriptional factors to promote cell growth and proliferation. YAP/TAZ also interacts with other transcriptional factors or signaling molecules, by which Hippo pathway-mediated processes are interconnected with those of other key signaling cascades, such as those mediated by TGF-beta and Wnt growth factors.

## Interactions and regulation (reference wiring, genes placed by orthology)
* CRB2 binds CRB2.
* CDH1 binds CDH1.
* PARD3 binds PARD6G/PARD6B/PARD6A.
* PARD6G/PARD6B/PARD6A binds PRKCZ/PRKCI.
* PATJ binds PALS1.
* PALS1 binds AMOT.
* AMOT binds YAP1/WWTR1.
* AJUBA/WTIP/LIMD1 inhibits SAV1 and LATS2/LATS1.
* LATS2/LATS1 inhibits YAP1/WWTR1 by phosphorylation.
* The complex of LLGL2/LLGL1 + SCRIB + DLG1 group (DLG1, DLG2, DLG3, DLG4, DLG5) indirectly inhibits YAP1/WWTR1.
* The complex of WWC1 + NF2 + FRMD1/FRMD6 indirectly activates STK3.
* STK3 activates LATS2/LATS1 and MOB1A/MOB1B by phosphorylation.
* FBXW11/BTRC inhibits YAP1/WWTR1.
* CSNK1D/CSNK1E inhibits YAP1/WWTR1.
* The complex of YAP1/WWTR1 + TP73 induces expression of BBC3.
* The complex of YAP1/WWTR1 + TEAD4 group (TEAD4, TEAD3, TEAD1, TEAD2) induces expression of CCN2 and GLI2.
* TGFB1/TGFB2/TGFB3 activates TGFBR1/TGFBR2.
* TGFBR1/TGFBR2 activates SMAD2/SMAD3 by phosphorylation.
* SMAD2/SMAD3 activates BMPR1A/BMPR1B/BMPR2 and SMAD1 by phosphorylation.
* SMAD2/SMAD3 binds SMAD4.
* BMPR1A/BMPR1B/BMPR2 activates SMAD1 by phosphorylation.
* SMAD1 binds SMAD4.
* The complex of SMAD7 + YAP1 inhibits TGFBR1/TGFBR2 and SMAD2/SMAD3.
* RASSF6 inhibits STK3.
* 107545083 [RASSF1] activates STK3.
* PPP2CA group (PPP2CA, PPP2CB, PPP2R1A, PPP2R1B, PPP2R2C, PPP2R2A, PPP2R2D, PPP2R2B) inhibits STK3 by dephosphorylation.
* PPP2CA group activates YAP1/WWTR1 by dephosphorylation.
* The complex of PPP1CB/PPP1CC/107533957 [PPP1C] + TP53BP2 activates YAP1/WWTR1 by dephosphorylation.
* YAP1/WWTR1 induces expression of AREG, BIRC5, AFP/107534485 [AFP], ITGB2 and FGF1.
* The complex of SMAD4 + YAP1/WWTR1 + SMAD2/SMAD3 induces expression of SMAD7, SERPINE1 and CCN2.
* BMP2 group (BMP2, BMP4, BMP5, BMP6, BMP7, BMP8A, GDF5, AMH) activates BMPR1A/BMPR1B/BMPR2.
* WNT1 group (WNT1, WNT2B, WNT2, WNT3A, WNT3, WNT4, WNT5B, WNT5A, WNT6, WNT7A, WNT7B, WNT8B, WNT8A, WNT9A, WNT9B, WNT10B, WNT10A, WNT11, WNT16) activates FZD1 group (FZD1, FZD7, FZD2, FZD3, FZD4, FZD8, FZD5, FZD6, FZD9, FZD10).
* FZD1 group activates DVL3/DVL1/DVL2.
* The complex of CSNK1D/CSNK1E + DVL3/DVL1/DVL2 inhibits GSK3B.
* GSK3B inhibits the complex of CTNNB1 + APC/APC2 + AXIN1/AXIN2 by phosphorylation.
* The complex of WWTR1 + YWHAB group (YWHAB, YWHAQ, YWHAZ, YWHAE, YWHAG, YWHAH) inhibits CSNK1D/CSNK1E.
* CTNNB1 activates TCF7 group (TCF7, TCF7L1, TCF7L2, LEF1).
* The complex of SMAD1 + SMAD4 + YAP1 induces expression of ID1 and ID2.
* The complex of TCF7 group + TEAD4 group + YAP1 induces expression of AXIN1/AXIN2, NKD2, MYC, CCND1/CCND2/CCND3, SOX2, SNAI2 and BIRC2/BIRC5/107532418 [BIRC2_3].
* ACTG1/ACTB indirectly activates STK3.
* CTNNA2/CTNNA1/107526073 [CTNNA] activates YWHAB group.
* YWHAB group binds YAP1/WWTR1.

## Genes
* CRB2 (107535565): protein crumbs homolog 2 [K16681]
* PARD3 (107525082): partitioning defective 3 homolog [K04237]
* PARD6G (107541559): partitioning defective 6 homolog gamma [K06093]
* PARD6B (107538237): partitioning defective 6 homolog beta [K06093]
* PARD6A (107542884): partitioning defective 6 homolog alpha [K06093]
* PRKCZ (107540144): protein kinase C zeta type [K18952; EC 2.7.11.13]
* PRKCI (107529541): protein kinase C iota type [K06069; EC 2.7.11.13]
* PATJ (107531752): inaD-like protein [K06092]
* PALS1 (107545672): MAGUK p55 subfamily member 5 isoform X1 [K06091]
* AMOT (107525794): angiomotin [K16819]
* YAP1 (107532419): transcriptional coactivator YAP1 isoform X1 [K16687]
* WWTR1 (107543852): WW domain-containing transcription regulator protein 1 [K16820]
* CDH1 (107527895): cadherin-1 [K05689]
* AJUBA (107531696): LIM domain-containing protein ajuba isoform X1 [K16682]
* WTIP (107543501): Wilms tumor protein 1-interacting protein isoform X1 [K16682]
* LIMD1 (107524257): LIM domain-containing protein 1 [K16682]
* NF2 (107526198): merlin isoform X1 [K16684]
* WWC1 (107537894): protein KIBRA [K16685]
* FRMD1 (107537008): FERM domain-containing protein 1 [K16821]
* FRMD6 (107525866): FERM domain-containing protein 6 isoform X1 [K16822]
* SAV1 (107525860): protein salvador homolog 1 [K16686]
* STK3 (107526150): serine/threonine-protein kinase 3 [K04412]
* RASSF6 (107534502): ras association domain-containing protein 6 [K09854]
* 107545083: ras association domain-containing protein 1-like [K09850]
* PPP2CA (107525394): serine/threonine-protein phosphatase 2A catalytic subunit alpha isoform [K04382; EC 3.1.3.16]
* PPP2CB (107534103): serine/threonine-protein phosphatase 2A catalytic subunit beta isoform [K04382; EC 3.1.3.16]
* PPP2R1A (107540441): serine/threonine-protein phosphatase 2A 65 kDa regulatory subunit A alpha isoform [K03456]
* PPP2R1B (107531299): serine/threonine-protein phosphatase 2A 65 kDa regulatory subunit A beta isoform [K03456]
* PPP2R2C (107524098): protein phosphatase 2, regulatory subunit B, gamma [K04354]
* PPP2R2A (107529884): serine/threonine-protein phosphatase 2A 55 kDa regulatory subunit B alpha isoform isoform X1 [K04354]
* PPP2R2D (107530370): serine/threonine-protein phosphatase 2A 55 kDa regulatory subunit B delta isoform isoform X1 [K04354]
* PPP2R2B (107529477): serine/threonine-protein phosphatase 2A 55 kDa regulatory subunit B beta isoform isoform X1 [K04354]
* LATS2 (107529951): serine/threonine-protein kinase LATS2 isoform X1 [K08791; EC 2.7.11.1]
* LATS1 (107545758): serine/threonine-protein kinase LATS1 isoform X1 [K08791; EC 2.7.11.1]
* MOB1A (107529264): MOB kinase activator 1A isoform X1 [K06685]
* MOB1B (107532651): MOB kinase activator 1B [K06685]
* PPP1CB (107534692): serine/threonine-protein phosphatase PP1-beta catalytic subunit [K06269; EC 3.1.3.16]
* 107533957: LOW QUALITY PROTEIN: serine/threonine-protein phosphatase PP1-gamma catalytic subunit-like [K06269; EC 3.1.3.16]
* PPP1CC (107529564): serine/threonine-protein phosphatase PP1-gamma catalytic subunit [K06269; EC 3.1.3.16]
* TP53BP2 (107543610): apoptosis-stimulating of p53 protein 2 [K16823]
* LLGL2 (107536644): lethal(2) giant larvae protein homolog 2 [K06094]
* LLGL1 (107524532): lethal(2) giant larvae protein homolog 1 isoform X1 [K06094]
* SCRIB (107544221): protein scribble homolog isoform X1 [K16175]
* DLG1 (107527282): disks large homolog 1 isoform X1 [K12076]
* DLG2 (107532464): disks large homolog 2 isoform X1 [K12075]
* DLG3 (107532901): disks large homolog 3 isoform X1 [K21098]
* DLG4 (107544252): disks large homolog 4 isoform X1 [K11828]
* DLG5 (107539997): disks large homolog 5 isoform X1 [K24050]
* CSNK1D (107539077): casein kinase I isoform X1 [K08959; EC 2.7.11.1]
* CSNK1E (107544538): casein kinase I isoform X1 [K08960; EC 2.7.11.1]
* FBXW11 (107535702): F-box/WD repeat-containing protein 11 isoform X1 [K03362]
* BTRC (107542570): F-box/WD repeat-containing protein 1A isoform X1 [K03362]
* TP73 (107537496): tumor protein p73 [K10148]
* BBC3 (107540044): bcl-2-binding component 3 [K10132]
* TEAD4 (107538864): transcriptional enhancer factor TEF-3 [K09448]
* TEAD3 (107545571): transcriptional enhancer factor TEF-5 [K09448]
* TEAD1 (107535315): transcriptional enhancer factor TEF-1 isoform X1 [K09448]
* TEAD2 (107531890): transcriptional enhancer factor TEF-4 isoform X1 [K09448]
* CCN2 (107530932): connective tissue growth factor [K06827]
* GLI2 (107543207): zinc finger protein GLI2 [K16798]
* AREG (107534488): amphiregulin [K09782]
* BIRC5 (107532046): baculoviral IAP repeat-containing protein 5 [K08731]
* AFP (107534484): alpha-fetoprotein [K16144]
* 107534485: alpha-fetoprotein-like [K16144]
* ITGB2 (107543669): integrin beta-2 [K06464]
* FGF1 (107531500): fibroblast growth factor 1 isoform X1 [K18496]
* TGFB1 (107534176): transforming growth factor beta-1 [K13375]
* TGFB2 (107543622): transforming growth factor beta-2 isoform X1 [K13376]
* TGFB3 (107533843): transforming growth factor beta-3 isoform X1 [K13377]
* TGFBR1 (107544970): TGF-beta receptor type-1 isoform X1 [K04674; EC 2.7.11.30]
* TGFBR2 (107526381): TGF-beta receptor type-2 [K04388; EC 2.7.11.30]
* SMAD7 (107546624): mothers against decapentaplegic homolog 7 isoform X1 [K19631]
* SMAD2 (107546622): mothers against decapentaplegic homolog 2 isoform X1 [K04500]
* SMAD3 (107525935): mothers against decapentaplegic homolog 3 [K23605]
* SMAD4 (107546640): mothers against decapentaplegic homolog 4 isoform X1 [K04501]
* SERPINE1 (107526505): plasminogen activator inhibitor 1 [K03982]
* BMP2 (107536373): bone morphogenetic protein 2 isoform X1 [K21283]
* BMP4 (107525879): bone morphogenetic protein 4 [K04662]
* BMP5 (107525808): bone morphogenetic protein 5 isoform X1 [K04663]
* BMP6 (107529113): bone morphogenetic protein 6 [K16620]
* BMP7 (107529673): bone morphogenetic protein 7 [K16621]
* BMP8A (107541712): LOW QUALITY PROTEIN: bone morphogenetic protein 8A [K16622]
* GDF5 (107537217): growth/differentiation factor 5 [K04664]
* AMH (107534547): muellerian-inhibiting factor [K04665]
* BMPR1A (107538481): bone morphogenetic protein receptor type-1A [K04673; EC 2.7.11.30]
* BMPR1B (107531931): bone morphogenetic protein receptor type-1B isoform X1 [K13578; EC 2.7.11.30]
* BMPR2 (107533955): bone morphogenetic protein receptor type-2 isoform X1 [K04671; EC 2.7.11.30]
* SMAD1 (107532516): mothers against decapentaplegic homolog 1 isoform X1 [K04676]
* ID1 (107527734): DNA-binding protein inhibitor ID-1 [K04680]
* ID2 (107526675): DNA-binding protein inhibitor ID-2 [K17693]
* WNT1 (107528239): proto-oncogene Wnt-1 [K03209]
* WNT2B (107545293): protein Wnt-2b [K00182]
* WNT2 (107524863): protein Wnt-2 [K00182]
* WNT3A (107529919): protein Wnt-3a [K00312]
* WNT3 (107530219): proto-oncogene Wnt-3 [K00312]
* WNT4 (107538446): protein Wnt-4 [K00408]
* WNT5B (107546464): protein Wnt-5b isoform X1 [K00444]
* WNT5A (107530635): protein Wnt-5a [K00444]
* WNT6 (107524769): protein Wnt-6 [K00445]
* WNT7A (107537987): protein Wnt-7a isoform X1 [K00572]
* WNT7B (107534839): protein Wnt-7b [K00572]
* WNT8B (107542524): protein Wnt-8b [K00714]
* WNT8A (107530103): protein Wnt-8a [K00714]
* WNT9A (107529865): protein Wnt-9a [K01064]
* WNT9B (107530990): protein Wnt-9b [K01064]
* WNT10B (107528238): protein Wnt-10b [K01357]
* WNT10A (107524821): protein Wnt-10a [K01357]
* WNT11 (107524451): protein Wnt-11 [K01384]
* WNT16 (107537386): protein Wnt-16 isoform X1 [K01558]
* FZD1 (107541653): frizzled-1 [K02432]
* FZD7 (107533927): frizzled-7 [K02432]
* FZD2 (107528834): frizzled-2 [K02235]
* FZD3 (107537768): frizzled-3 isoform X1 [K02329]
* FZD4 (107532452): frizzled-4 isoform X1 [K02354]
* FZD8 (107525076): frizzled-8 [K02375]
* FZD5 (107524716): frizzled-5 [K02375]
* FZD6 (107546030): frizzled-6 isoform X1 [K02376]
* FZD9 (107526557): frizzled-9 [K02842]
* FZD10 (107529641): frizzled-10 [K02842]
* DVL3 (107541116): segment polarity protein dishevelled homolog DVL-3 [K02353]
* DVL1 (107543696): segment polarity protein dishevelled homolog DVL-1 [K02353]
* DVL2 (107544485): segment polarity protein dishevelled homolog DVL-2 [K02353]
* YWHAB (107530918): 14-3-3 protein beta/alpha [K16197]
* YWHAQ (107526642): 14-3-3 protein theta [K16197]
* YWHAZ (107526139): 14-3-3 protein zeta/delta [K16197]
* YWHAE (107535607): 14-3-3 protein epsilon [K06630]
* YWHAG (107526525): 14-3-3 protein gamma [K16198]
* YWHAH (107526222): 14-3-3 protein eta [K16198]
* GSK3B (107527219): glycogen synthase kinase-3 beta isoform X1 [K03083; EC 2.7.11.26]
* CTNNB1 (107524266): catenin beta-1 [K02105]
* APC (107546495): adenomatous polyposis coli protein isoform X1 [K02085]
* APC2 (107534581): adenomatous polyposis coli protein 2 [K02085]
* AXIN1 (107539654): axin-1 isoform X1 [K02157]
* AXIN2 (107538303): axin-2 isoform X1 [K04385]
* NKD2 (107536691): protein naked cuticle homolog 2 [K03213]
* TCF7 (107525397): transcription factor 7 isoform X1 [K02620]
* TCF7L1 (107528616): transcription factor 7-like 1 [K04490]
* TCF7L2 (107536455): transcription factor 7-like 2 isoform X1 [K04491]
* LEF1 (107538292): lymphoid enhancer-binding factor 1 isoform X1 [K04492]
* MYC (107539494): myc proto-oncogene protein [K04377]
* CCND1 (107537434): G1/S-specific cyclin-D1 [K04503]
* CCND2 (107538904): G1/S-specific cyclin-D2 isoform X1 [K10151]
* CCND3 (107536896): G1/S-specific cyclin-D3 isoform X1 [K10152]
* SOX2 (107541087): transcription factor SOX-2 [K16796]
* SNAI2 (107526455): zinc finger protein SNAI2 [K05706]
* BIRC2 (107532417): baculoviral IAP repeat-containing protein 2 [K16060]
* 107532418: baculoviral IAP repeat-containing protein 3-like [K16060]
* ACTG1 (107539076): actin, cytoplasmic 2 [K05692]
* ACTB (107537600): actin, cytoplasmic 1 [K05692]
* CTNNA2 (107529240): catenin alpha-2 isoform X1 [K05691]
* 107526073: catenin alpha-3 [K05691]
* CTNNA1 (107530128): catenin alpha-1 [K05691]

## Related pathways
* Ubiquitin mediated proteolysis; Wnt signaling pathway; TGF-beta signaling pathway; Adherens junction; Tight junction
